A KEGG organism pathway
Organism: Anaeromyxobacter paludicola (Prokaryotes > Bacteria > Myxococcota > Anaeromyxobacter)
Genes are placed on KEGG's reference pathway by orthology. The organism may not use every step.

## Genes
* rpsA (AMPC_09470): 30S ribosomal protein S1 [K02945]
* AMPC_25780: hypothetical protein [K02967]
* rpsC (AMPC_06160): 30S ribosomal protein S3 [K02982]
* rpsD (AMPC_06360): 30S ribosomal protein S4 [K02986]
* rpsE (AMPC_06270): 30S ribosomal protein S5 [K02988]
* AMPC_23920: hypothetical protein [K02990]
* rpsG (AMPC_06070): 30S ribosomal protein S7 [K02992]
* rpsH (AMPC_06240): 30S ribosomal protein S8 [K02994]
* rplI1 (AMPC_37090): 30S ribosomal protein S9 [K02996]
* rpsJ (AMPC_06100): 30S ribosomal protein S10 [K02946]
* AMPC_06350: hypothetical protein [K02948]
* rpsL (AMPC_06060): 30S ribosomal protein S12 [K02950]
* rpsM (AMPC_06340): 30S ribosomal protein S13 [K02952]
* rpsZ (AMPC_06230): 30S ribosomal protein S14 type Z [K02954]
* AMPC_14280: 30S ribosomal protein S15 [K02956]
* AMPC_06400: hypothetical protein [K02959]
* rpsQ (AMPC_06190): 30S ribosomal protein S17 [K02961]
* AMPC_23910: hypothetical protein [K02963]
* rpsS (AMPC_06140): 30S ribosomal protein S19 [K02965]
* AMPC_13950: hypothetical protein [K02968]
* AMPC_20410: hypothetical protein [K02970]
* rplA (AMPC_08790): 50S ribosomal protein L1 [K02863]
* rplB (AMPC_06130): 50S ribosomal protein L2 [K02886]
* rplC (AMPC_05350): 50S ribosomal protein L3 [K02906]
* rplD (AMPC_06110): 50S ribosomal protein L4 [K02926]
* rplE (AMPC_06220): 50S ribosomal protein L5 [K02931]
* rplF (AMPC_06250): 50S ribosomal protein L6 [K02933]
* rplL (AMPC_08770): 50S ribosomal protein L7/L12 [K02935]
* rplI (AMPC_23900): 50S ribosomal protein L9 [K02939]
* rplJ (AMPC_08780): 50S ribosomal protein L10 [K02864]
* rplK (AMPC_08800): 50S ribosomal protein L11 [K02867]
* rplM (AMPC_37080): 50S ribosomal protein L13 [K02871]
* rplN (AMPC_06200): 50S ribosomal protein L14 [K02874]
* rplO (AMPC_06290): 50S ribosomal protein L15 [K02876]
* rplP (AMPC_06170): 50S ribosomal protein L16 [K02878]
* AMPC_06380: hypothetical protein [K02879]
* rplR (AMPC_06260): 50S ribosomal protein L18 [K02881]
* rplS (AMPC_06440): 50S ribosomal protein L19 [K02884]
* rplT (AMPC_05630): 50S ribosomal protein L20 [K02887]
* rplU (AMPC_30200): 50S ribosomal protein L21 [K02888]
* AMPC_06150: hypothetical protein [K02890]
* rplW (AMPC_06120): 50S ribosomal protein L23 [K02892]
* rplX (AMPC_06210): 50S ribosomal protein L24 [K02895]
* rpmA (AMPC_30210): 50S ribosomal protein L27 [K02899]
* rpmB (AMPC_12180): 50S ribosomal protein L28 [K02902]
* AMPC_06180: hypothetical protein [K02904]
* rpmD (AMPC_06280): 50S ribosomal protein L30 [K02907]
* AMPC_20880: hypothetical protein [K02909]
* rpmF (AMPC_00260): 50S ribosomal protein L32 [K02911]
* rpmG (AMPC_08830): 50S ribosomal protein L33 [K02913]
* rpmH (AMPC_28320): 50S ribosomal protein L34 [K02914]
* rpmI (AMPC_05620): 50S ribosomal protein L35 [K02916]
* rpmJ (AMPC_06330): 50S ribosomal protein L36 [K02919]
* AMPC_r00030: 16S ribosomal RNA [K01977]
* AMPC_r00020: 23S ribosomal RNA [K01980]
* AMPC_r00010: 5S ribosomal RNA [K01985]

The pathway described above: Ribosome - Anaeromyxobacter paludicola
KEGG pathway apau03010
Class: Genetic Information Processing > Translation
